Organism: Chenopodium quinoa
Source: MapMan bin assignment (MapMan store resource 546)

Component (2):
aur62005901-ra, aur62028169-ra

E2 component Ubc7/13/14 (4):
aur62001813-ra, aur62001814-ra, aur62009599-ra, aur62009600-ra

Adaptor component HRD3 (2):
aur62042013-ra aur62043006-ra

Substrate recruitment component EBS6/OS9 (2):
aur62020012-ra, aur62011221-ra

Plant-specific component EBS7 (2):
aur62021347-ra, aur62033261-ra

Plant-specific component PAWH (2):
aur62007109-ra aur62019971-ra

MapMan bin: Protein homeostasis > ubiquitin-proteasome system > membrane-associated protein degradation > ER-associated protein degradation (ERAD) > HRD1 E3 ubiquitin ligase complex
Identifier: 19.2.4.2.1
Parent bin: Protein homeostasis > ubiquitin-proteasome system > membrane-associated protein degradation > ER-associated protein degradation (ERAD)
Child terms with annotated genes: Protein homeostasis > ubiquitin-proteasome system > membrane-associated protein degradation > ER-associated protein degradation (ERAD) > HRD1 E3 ubiquitin ligase complex > E3 ubiquitin ligase component HRD1 (2); Protein homeostasis > ubiquitin-proteasome system > membrane-associated protein degradation > ER-associated protein degradation (ERAD) > HRD1 E3 ubiquitin ligase complex > E2 ubiquitin-conjugating component Ubc7/13/14 (4); Protein homeostasis > ubiquitin-proteasome system > membrane-associated protein degradation > ER-associated protein degradation (ERAD) > HRD1 E3 ubiquitin ligase complex > adaptor protein component HRD3 (2); Protein homeostasis > ubiquitin-proteasome system > membrane-associated protein degradation > ER-associated protein degradation (ERAD) > HRD1 E3 ubiquitin ligase complex > substrate recruitment component EBS6/OS9 (2); Protein homeostasis > ubiquitin-proteasome system > membrane-associated protein degradation > ER-associated protein degradation (ERAD) > HRD1 E3 ubiquitin ligase complex > associated plant-specific component EBS7 (2); Protein homeostasis > ubiquitin-proteasome system > membrane-associated protein degradation > ER-associated protein degradation (ERAD) > HRD1 E3 ubiquitin ligase complex > associated plant-specific component PAWH (2)
